Purine nucleoside salvage in Streptomyces oceani

Class: Purine metabolism. Proteins placed by automatic annotation (unreviewed entries).

Member: purine-nucleoside phosphorylase (EC 2.4.2.1). Genes: AN216_04175 (A0A1E7KMY2)
  a purine D-ribonucleoside + phosphate = a purine nucleobase + alpha-D-ribose 1-phosphate [RHEA:19805]
Member: purine-nucleoside phosphorylase (EC 2.4.2.1). Genes: AN216_10365 (A0A1E7KI48)
  a purine 2'-deoxy-D-ribonucleoside + phosphate = a purine nucleobase + 2-deoxy-alpha-D-ribose 1-phosphate [RHEA:36431]
